Vesicle trafficking > multi-pathway trafficking regulation > vesicle tethering > RAB5-RAB7-dependent pathway > MON1-CCZ1 RAB7 nucleotide exchange factor complex > component MON1/SAND
Manihot esculenta, MapMan bin assignment (MapMan store resource 540)

Identifier: 22.5.2.5.5.1
Parent bin: Vesicle trafficking > multi-pathway trafficking regulation > vesicle tethering > RAB5-RAB7-dependent pathway > MON1-CCZ1 RAB7 nucleotide exchange factor complex

Genes assigned to this bin (1):
- LOC110626529 (vacuolar fusion protein MON1 homolog)
